Phosphatidylcholine biosynthesis in Pseudozyma flocculosa

Class: Phospholipid metabolism. Proteins placed by automatic annotation (unreviewed entries).

Member: phosphatidylethanolamine N-methyltransferase (EC 2.1.1.17). Genes: PSFLO_01583 (A0A5C3EVN9)
  a 1,2-diacyl-sn-glycero-3-phosphoethanolamine + S-adenosyl-L-methionine = a 1,2-diacyl-sn-glycero-3-phospho-N-methylethanolamine + S-adenosyl-L-homocysteine + H(+) [RHEA:11164]
Member: phosphatidyl-N-methylethanolamine N-methyltransferase (EC 2.1.1.71). Genes: PSFLO_06597 (A0A5C3FBV0)
  a 1,2-diacyl-sn-glycero-3-phospho-N,N-dimethylethanolamine + S-adenosyl-L-methionine = a 1,2-diacyl-sn-glycero-3-phosphocholine + S-adenosyl-L-homocysteine + H(+) [RHEA:32739]
  a 1,2-diacyl-sn-glycero-3-phospho-N-methylethanolamine + S-adenosyl-L-methionine = a 1,2-diacyl-sn-glycero-3-phospho-N,N-dimethylethanolamine + S-adenosyl-L-homocysteine + H(+) [RHEA:32735]
